L-arginine biosynthesis in Chromobacterium violaceum ATCC 12472

Class: Amino-acid biosynthesis. Proteins placed by automatic annotation (unreviewed entries).

Sub-pathway: N(2)-acetyl-L-ornithine from L-glutamate
Step 1 of 4: amino-acid N-acetyltransferase (EC 2.3.1.1). Genes: argA (CV_3355, Q7NSR5)
  L-glutamate + acetyl-CoA = N-acetyl-L-glutamate + CoA + H(+) [RHEA:24292]
Step 4 of 4: acetylornithine transaminase (EC 2.6.1.11). Genes: aruC (CV_1496, Q7NXY0)
  N(2)-acetyl-L-ornithine + 2-oxoglutarate = N-acetyl-L-glutamate 5-semialdehyde + L-glutamate [RHEA:18049]

Sub-pathway: carbamoyl phosphate from bicarbonate
Step 1 of 1: carbamoyl-phosphate synthase (glutamine-hydrolyzing) (EC 6.3.5.5). Genes: carA (CV_3804, Q7NRH7)
  hydrogencarbonate + L-glutamine + 2 ATP + H2O = carbamoyl phosphate + L-glutamate + 2 ADP + phosphate + 2 H(+) [RHEA:18633]
  L-glutamine + H2O = L-glutamate + NH4(+) [RHEA:15889]
Step 1 of 1: carbamoyl-phosphate synthase (glutamine-hydrolyzing) (EC 6.3.5.5); carbamoyl-phosphate synthase (ammonia) (EC 6.3.4.16). Genes: carB (CV_3802, Q7NRH9)
  hydrogencarbonate + L-glutamine + 2 ATP + H2O = carbamoyl phosphate + L-glutamate + 2 ADP + phosphate + 2 H(+) [RHEA:18633]
  hydrogencarbonate + NH4(+) + 2 ATP = carbamoyl phosphate + 2 ADP + phosphate + 2 H(+) [RHEA:18029]
